Organism: Allium sativum
Source: MapMan bin assignment (PLAZA 5.0)

Genes assigned to this bin (4):
Asa3G01996, Asa4G03143, Asa5G00926, Asa7G01821

MapMan bin: Chromatin organisation > organelle machinery > SWI-B chromatin-remodeling complexes > component SWIB
Identifier: 12.6.1.1
Parent bin: Chromatin organisation > organelle machinery > SWI-B chromatin-remodeling complexes
